MapMan bin: Cell cycle organisation > mitosis and meiosis > chromatin condensation
Species: Spirodela polyrhiza
Database: MapMan bin assignment (PLAZA 5.0)
Identifier: 13.3.1
Parent bin: Cell cycle organisation > mitosis and meiosis
Child terms with annotated genes: Cell cycle organisation > mitosis and meiosis > chromatin condensation > condensin I/II complex (2); Cell cycle organisation > mitosis and meiosis > chromatin condensation > condensin I complex (3); Cell cycle organisation > mitosis and meiosis > chromatin condensation > condensin II complex (3)

Cell cycle organisation > mitosis and meiosis > chromatin condensation > condensin I/II complex (2):
Spipo5G0034600, Spipo6G0057500

Cell cycle organisation > mitosis and meiosis > chromatin condensation > condensin I complex (3):
- Spipo15G0035600
- Spipo6G0038300
- Spipo8G0068900

Cell cycle organisation > mitosis and meiosis > chromatin condensation > condensin II complex (3):
- Spipo14G0050600
- Spipo6G0002100
- Spipo9G0020100
